Transport, extracellular in Geopsychrobacter electrodiphilus DSM 16401
Subsystem of EMBL GEMs Geopsychrobacter electrodiphilus DSM 16401, a genome-scale metabolic model of Geopsychrobacter electrodiphilus DSM 16401. It holds 23 reactions and 13 genes.
The model file names no subsystems; reactions are grouped by the subsystem or pathway that their identifiers have in BiGG, VMH, KEGG or MetaCyc, so a group may be only a fragment of its pathway.

1. Acetaldehyde reversible transport (ACALDt)
   Acetaldehyde [extracellular space] <=> Acetaldehyde [cytosol]
   Genes: none (spontaneous)

2. L arganine reversible transport via proton symport (ARGt2r)
   L-Arginine [extracellular space] + H+ [extracellular space] => L-Arginine [cytosol] + H+ [cytosol]
   Genes: WP_020676183.1

3. ARGtiDF (ARGt5r)
   L-Arginine [extracellular space] <=> L-Arginine [cytosol]
   Genes: WP_020677003.1

4. Benzoate transport (diffusion) (BZt)
   Benzoate [extracellular space] <=> Benzoate [cytosol]
   Genes: none (spontaneous)

5. CO2 transporter via diffusion (CO2t)
   CO2 [extracellular space] <=> CO2 [cytosol]
   Genes: none (spontaneous)

6. Formate transport via diffusion (FORt)
   Formate [extracellular space] <=> Formate [cytosol]
   Genes: WP_020677359.1

7. Glyceraldehyde facilitated diffusion (GLYALDt)
   D-Glyceraldehyde [extracellular space] <=> D-Glyceraldehyde [cytosol]
   Genes: WP_020677788.1

8. Glycerol transport via channel (GLYCt)
   Glycerol [cytosol] <=> Glycerol [extracellular space]
   Genes: WP_020677788.1

9. H2O transport via diffusion (H2Ot)
   H2O [extracellular space] <=> H2O [cytosol]
   Genes: none (spontaneous)

10. H2St
   Hydrogen sulfide [extracellular space] <=> Hydrogen sulfide [cytosol]
   Genes: none (spontaneous)

11. Indole transport via proton symport, reversible (INDOLEt2r)
   H+ [extracellular space] + Indole [extracellular space] <=> H+ [cytosol] + Indole [cytosol]

12. Potassium reversible transport  via proton symport (Kt2r)
   H+ [extracellular space] + Potassium [extracellular space] => H+ [cytosol] + Potassium [cytosol]
   Genes: WP_020675234.1 or WP_020677576.1 or (WP_020677575.1 and WP_020677576.1)

13. LYStiDF (LYSt5r)
   L-Lysine [extracellular space] <=> L-Lysine [cytosol]
   Genes: WP_020677003.1

14. Sodium proton antiporter  HNA is 11 (NAt3_1)
   Sodium [cytosol] + H+ [extracellular space] => H+ [cytosol] + Sodium [extracellular space]
   Genes: WP_033423772.1

15. Ammonia reversible transport (NH4t)
   Ammonium [extracellular space] <=> Ammonium [cytosol]
   Genes: WP_020677416.1 (can also be spontaneous)

16. O2 transport  diffusion (O2t)
   O2 [extracellular space] <=> O2 [cytosol]
   Genes: none (spontaneous)

17. Ornithine transport via diffusion (ORNt)
   Ornithine [extracellular space] <=> Ornithine [cytosol]
   Genes: WP_020677003.1

18. Phosphate reversible transport via symport (PIt2r)
   H+ [extracellular space] + Phosphate [extracellular space] <=> H+ [cytosol] + Phosphate [cytosol]
   Genes: WP_020675020.1

19. L proline reversible transport via proton symport (PROt2r)
   H+ [extracellular space] + L-Proline [extracellular space] <=> H+ [cytosol] + L-Proline [cytosol]
   Genes: WP_020675644.1

20. Pyridoxine transport via diffusion (PYDXNtr)
   Pyridoxine [extracellular space] <=> Pyridoxine [cytosol]

21. SO4t4 2 (SO4t4_2)
   2 Sodium [extracellular space] + Sulfate [extracellular space] => 2 Sodium [cytosol] + Sulfate [cytosol]
   Genes: WP_020675997.1

22. Spermidine transport out via proton antiport (SPMDt3)
   Spermidine [cytosol] + H+ [extracellular space] => H+ [cytosol] + Spermidine [extracellular space]
   Genes: WP_020677347.1

23. Urea transport via facilitate diffusion (UREAt)
   Urea [extracellular space] <=> Urea [cytosol]
   Genes: WP_020677788.1

Genes: WP_020676183.1, WP_020677003.1, WP_020677359.1, WP_020677788.1, WP_020675234.1, WP_020677576.1, WP_020677575.1, WP_033423772.1, WP_020677416.1, WP_020675020.1, WP_020675644.1, WP_020675997.1, WP_020677347.1